# O-Antigen repeat unit biosynthesis - Mariprofundus aestuarium
KEGG pathway maes00542
Organism: Mariprofundus aestuarium (Prokaryotes > Bacteria > other Pseudomonadota > Mariprofundus)
Derived from the reference map by orthology, which does not show that the pathway is active here.
Class: Metabolism > Glycan biosynthesis and metabolism

Genes
Ga0123461_1256: UDP-GlcNAc:undecaprenyl-phosphate GlcNAc-1-phosphate transferase [K02851; EC 2.7.8.33, 2.7.8.35]
